MapMan bin: Chromatin organisation > nucleosome remodeling > SWR1 chromatin remodeling complex > methylation reader component MBD9
Species: Physcomitrium patens
Database: MapMan bin assignment (PLAZA 5.0)
Identifier: 12.4.4.6
Parent bin: Chromatin organisation > nucleosome remodeling > SWR1 chromatin remodeling complex

Genes assigned to this bin (4):
- LOC112283513 (methyl-CpG-binding domain-containing protein 9)
- LOC112278519 (uncharacterized LOC112278519)
- LOC112282188 (methyl-CpG-binding domain-containing protein 9)
- LOC112285931 (uncharacterized LOC112285931)
